Glycogen biosynthesis in Paenilisteria rustica

Class: Glycan biosynthesis. Proteins placed by automatic annotation (unreviewed entries).

Member: glucose-1-phosphate adenylyltransferase (EC 2.7.7.27). Genes: glgC (HPK16_00590, A0A7W1T3H4)
  alpha-D-glucose 1-phosphate + ATP + H(+) = ADP-alpha-D-glucose + diphosphate [RHEA:12120]
Member: starch synthase (EC 2.4.1.21). Genes: glgA (HPK16_00600, A0A7W1T3J2)
  [(1->4)-alpha-D-glucosyl](n) + ADP-alpha-D-glucose = [(1->4)-alpha-D-glucosyl](n+1) + ADP + H(+) [RHEA:18189]
Other members. Genes: glgB (HPK16_00585, A0A7W1T3H7)
